Threonine and Lysine Metabolism in Clostridium oryzae DSM 28571
Subsystem of EMBL GEMs Clostridium oryzae DSM 28571, a genome-scale metabolic model of Clostridium oryzae DSM 28571. It holds 11 reactions and 13 genes.
The model file names no subsystems; reactions are grouped by the subsystem or pathway that their identifiers have in BiGG, VMH, KEGG or MetaCyc, so a group may be only a fragment of its pathway.

1. Aspartate kinase, EC 2.7.2.4
   L-Aspartate + ATP <=> 4-Phospho-L-aspartate + ADP  (cytosol)
   Genes: WP_079423442.1

2. Homoserine dehydrogenase (NADPH), EC 1.1.1.3
   L-Homoserine + Nicotinamide adenine dinucleotide phosphate <=> L-Aspartate 4-semialdehyde + H+ + Nicotinamide adenine dinucleotide phosphate - reduced  (cytosol)
   Genes: WP_079424181.1

3. Dihydrodipicolinate synthase
   L-Aspartate 4-semialdehyde + Pyruvate => 2,3-Dihydrodipicolinate + H+ + 2 H2O  (cytosol)
   Genes: WP_079423358.1

4. Dihydrodipicolinate reductase (NADPH), EC 1.3.1.26
   2,3-Dihydrodipicolinate + H+ + Nicotinamide adenine dinucleotide phosphate - reduced => Nicotinamide adenine dinucleotide phosphate + 2,3,4,5-Tetrahydrodipicolinate  (cytosol)
   Genes: WP_079426787.1

5. Tetrahydrodipicolinate succinylase, EC 2.3.1.117
   H2O + Succinyl-CoA + 2,3,4,5-Tetrahydrodipicolinate => Coenzyme A + N-Succinyl-2-L-amino-6-oxoheptanedioate  (cytosol)
   Genes: WP_079426773.1 or WP_079427252.1

6. Succinyldiaminopimelate transaminase, EC 2.6.1.17
   2-Oxoglutarate + N-Succinyl-LL-2,6-diaminoheptanedioate <=> L-Glutamate + N-Succinyl-2-L-amino-6-oxoheptanedioate  (cytosol)

7. Succinyl-diaminopimelate desuccinylase, EC 3.5.1.18
   H2O + N-Succinyl-LL-2,6-diaminoheptanedioate => LL-2,6-Diaminoheptanedioate + Succinate  (cytosol)
   Genes: WP_079424996.1 or WP_079426598.1

8. Diaminopimelate epimerase, EC 5.1.1.7
   LL-2,6-Diaminoheptanedioate <=> Meso-2,6-Diaminoheptanedioate  (cytosol)
   Genes: WP_079421551.1

9. Diaminopimelate decarboxylase, EC 4.1.1.20
   Meso-2,6-Diaminoheptanedioate + H+ => CO2 + L-Lysine  (cytosol)
   Genes: WP_079426705.1

10. Lysine decarboxylase, EC 4.1.1.18
   H+ + L-Lysine => 1,5-Diaminopentane + CO2  (cytosol)
   Genes: WP_079424823.1 or WP_079427982.1

11. Threonine synthase, EC 4.2.3.1
   H2O + O-Phospho-L-homoserine => Phosphate + L-Threonine  (cytosol)
   Genes: WP_079424183.1

Genes: WP_079423442.1, WP_079426705.1, WP_079421551.1, WP_079426787.1, WP_079423358.1, WP_079424181.1, WP_079424823.1, WP_079427982.1, WP_079424996.1, WP_079426598.1, WP_079426773.1, WP_079427252.1, WP_079424183.1